Organism: Medicago truncatula
Source: MapMan bin assignment (PLAZA 5.0)

Genes assigned to this bin (1):
- Medtr4g076100

MapMan bin: Amino acid metabolism > degradation > gamma-aminobutyrate (GABA) > gamma-aminobutyric acid pyruvate transaminase
Identifier: 4.2.2.1
Parent bin: Amino acid metabolism > degradation > gamma-aminobutyrate (GABA)
